Vitamin B6 metabolism - Salpingoeca rosetta
KEGG pathway sre00750
Organism: Salpingoeca rosetta (Eukaryotes > Protists > other Opisthokonta > Choanoflagellates)
Derived from the reference map by orthology, which does not show that the pathway is active here.
Class: Metabolism > Metabolism of cofactors and vitamins

Reactions:
  2-Oxo-3-hydroxy-4-phosphobutanoate <=> O-Phospho-4-hydroxy-L-threonine. O-Phospho-4-hydroxy-L-threonine + 2-Oxoglutarate <=> 2-Oxo-3-hydroxy-4-phosphobutanoate + L-Glutamate (R05085, EC 2.6.1.52). Catalysed by phosphoserine aminotransferase: PTSG_12103.
  Pyridoxine phosphate => Pyridoxal phosphate. Pyridoxine phosphate + Oxygen <=> Hydrogen peroxide + Pyridoxal phosphate (R00278, EC 1.4.3.5). Catalysed by pyridoxamine 5'-phosphate oxidase: PTSG_08397.
  D-Ribose 5-phosphate + D-Glyceraldehyde 3-phosphate + L-Glutamine => Pyridoxal phosphate. D-Ribose 5-phosphate + D-Glyceraldehyde 3-phosphate + L-Glutamine <=> Pyridoxal phosphate + L-Glutamate + 3 H2O + Orthophosphate (R10089, EC 4.3.3.6). Catalysed by pyridoxal 5'-phosphate synthase pdxS subunit: PTSG_12919; pyridoxal 5'-phosphate synthase pdxT subunit: PTSG_03177.
  O-Phospho-4-hydroxy-L-threonine => 4-Hydroxy-L-threonine. O-Phospho-4-hydroxy-L-threonine + H2O <=> 4-Hydroxy-L-threonine + Orthophosphate (R05086, EC 4.2.3.1). Catalysed by threonine synthase: PTSG_12606.
  Pyridoxal => Pyridoxal phosphate. ATP + Pyridoxal <=> ADP + Pyridoxal phosphate (R00174, EC 2.7.1.35). Catalysed by pyridoxine kinase: PTSG_00222, PTSG_00274.
  Pyridoxine <=> Pyridoxal. Pyridoxine + Oxygen <=> Pyridoxal + Hydrogen peroxide (R01711, EC 1.4.3.5). Catalysed by pyridoxamine 5'-phosphate oxidase: PTSG_08397.
  Pyridoxine => Pyridoxine phosphate. ATP + Pyridoxine <=> ADP + Pyridoxine phosphate (R01909, EC 2.7.1.35). Catalysed by pyridoxine kinase: PTSG_00222, PTSG_00274.
  Pyridoxamine phosphate => Pyridoxal phosphate. Pyridoxamine phosphate + H2O + Oxygen <=> Pyridoxal phosphate + Ammonia + Hydrogen peroxide (R00277, EC 1.4.3.5). Catalysed by pyridoxamine 5'-phosphate oxidase: PTSG_08397.
  Pyridoxamine <=> Pyridoxal. Pyridoxamine + H2O + Oxygen <=> Pyridoxal + Ammonia + Hydrogen peroxide (R01710, EC 1.4.3.5). Catalysed by pyridoxamine 5'-phosphate oxidase: PTSG_08397.
  Pyridoxamine => Pyridoxamine phosphate. ATP + Pyridoxamine <=> ADP + Pyridoxamine phosphate (R02493, EC 2.7.1.35). Catalysed by pyridoxine kinase: PTSG_00222, PTSG_00274.

Modules complete in this genome:
  Pyridoxal phosphate biosynthesis, R5P + glyceraldehyde-3P + glutamine => pyridoxal-P (M00916)
